Folate biosynthesis in Methylacidimicrobium AP8

Genome GCF_903064525.1 (Verrucomicrobiota); 5 of 9 orthologous groups present.

- FolE2, GTP cyclohydrolase II (COG1469; EC 3.5.4.16): MTHMO_RS10065 (WP_202214654.1, 273 aa)
- FolB, Dihydroneopterin aldolase (COG1539; EC 4.1.2.25): MTHMO_RS01650 (WP_202213241.1, 318 aa)
- FolK, 7,8-dihydro-6-hydroxymethylpterin-pyrophosphokinase (COG0801; EC 2.7.6.3): MTHMO_RS08520 (WP_202214396.1, 163 aa)
- FolP, Dihydropteroate synthase (COG0294; EC 2.5.1.15): MTHMO_RS08985 (WP_237394867.1, 275 aa), MTHMO_RS10680 (WP_202214759.1, 314 aa)
- FolC, Folylpolyglutamate synthase/Dihydrofolate synthase (COG0285; EC 6.3.2.12;EC 6.3.2.17): MTHMO_RS01390 (WP_202213195.1, 469 aa)
Not found in this genome: FolE (COG0302), NIF3 (COG0327), PhoA (COG1785), FolA (COG0262)
